Cell wall organisation > lignin > monolignol biosynthesis > caffeoyl shikimate esterase (CSE)
Arabidopsis thaliana, MapMan bin assignment (PLAZA 5.0)

Identifier: 21.6.1.3
Parent bin: Cell wall organisation > lignin > monolignol biosynthesis

Genes assigned to this bin (1):
- LysoPL2 (lysophospholipase 2)
